Cellular respiration > glycolysis > cytosolic glycolysis > phosphofructokinase activities > pyrophosphate-dependent phosphofructokinase
Lupinus albus, MapMan bin assignment (PLAZA 5.0)

Identifier: 2.1.1.1.2
Parent bin: Cellular respiration > glycolysis > cytosolic glycolysis > phosphofructokinase activities

Genes assigned to this bin (6):
Lalb_Chr04g0258861, Lalb_Chr10g0095321, Lalb_Chr12g0196021, Lalb_Chr15g0087821, Lalb_Chr17g0338171, Lalb_Chr18g0056801
